Lysine biosynthesis in Youhaiella tibetensis fig4

Genome GCF_008000755.1 (Alphaproteobacteria); 10 of 12 orthologous groups present.

- MetL1, Aspartate kinase (COG0527; EC 2.7.2.4): FNA67_RS05990 (WP_244616484.1, 485 aa), FNA67_RS18960 (WP_049706657.1, 421 aa)
- Asd, Aspartate-semialdehyde dehydrogenase (COG0136; EC 1.2.1.11): FNA67_RS20805 (WP_049706975.1, 346 aa)
- DapA, 4-hydroxy-tetrahydrodipicolinate synthase (COG0329; EC 4.3.3.7): FNA67_RS05910 (WP_147655385.1, 311 aa), FNA67_RS06180 (WP_147655419.1, 305 aa), FNA67_RS09070 (WP_049704882.1, 308 aa), FNA67_RS09215 (WP_049704905.1, 291 aa), FNA67_RS12520 (WP_147656257.1, 292 aa), FNA67_RS17360 (WP_147657244.1, 303 aa), FNA67_RS19235 (WP_147657660.1, 300 aa), FNA67_RS19580 (WP_049706766.1, 320 aa)
- DapB, 4-hydroxy-tetrahydrodipicolinate reductase (COG0289; EC 1.17.1.8): FNA67_RS21155 (WP_147658039.1, 269 aa)
- DapD, Tetrahydrodipicolinate N-succinyltransferase (COG2171; EC 2.3.1.117): FNA67_RS01690 (WP_147654839.1, 281 aa)
- AbgB, N-acetyldiaminopimelate deacetylase (COG1473; EC 3.5.1.47): FNA67_RS03235 (WP_147655059.1, 391 aa), FNA67_RS04295 (WP_147655189.1, 544 aa), FNA67_RS04530 (WP_147655215.1, 390 aa)
- DapF, Diaminopimelate epimerase (COG0253; EC 5.1.1.7): FNA67_RS19810 (WP_049706802.1, 279 aa)
- LysA, Diaminopimelate decarboxylase (COG0019; EC 4.1.1.20): FNA67_RS13205 (WP_049705607.1, 393 aa), FNA67_RS19470 (WP_147657732.1, 418 aa)
- ARO8, 2-aminoadipate aminotransferase (COG1167; EC 2.6.1.39): FNA67_RS03915 (WP_210246431.1, 482 aa), FNA67_RS07865 (WP_147655652.1, 464 aa)
- LysX, LysW-2-aminoadipate ligase (COG0189; EC 6.3.2.43): FNA67_RS21280 (WP_147658048.1, 315 aa)
Not found in this genome: Lys2b (COG3320), Saccharopine reductase (COG1748)
